Organism: Paracoccus hibiscisoli. Proteins placed by automatic annotation (unreviewed entries).

Member: phenylacetate--CoA ligase (EC 6.2.1.30). Genes: paaF (FA740_16700, A0A4U0QGR7)
  2-phenylacetate + ATP + CoA = phenylacetyl-CoA + AMP + diphosphate [RHEA:20956]

Pathway: phenylacetate degradation (aromatic compound metabolism) in Paracoccus hibiscisoli.
